N(7)-methylguanine-tRNA biosynthesis in Methylobacterium oryzae CBMB20

Class: tRNA modification. Proteins placed by automatic annotation (unreviewed entries).

Member: tRNA (guanine(46)-N(7))-methyltransferase (EC 2.1.1.33). Genes: trmB (MOC_5154, A0A089QEB5)
  guanosine(46) in tRNA + S-adenosyl-L-methionine = N(7)-methylguanosine(46) in tRNA + S-adenosyl-L-homocysteine [RHEA:42708]
